# Protein homeostasis > protein quality control > smallHsp holdase chaperone activities

Organism: Utricularia gibba
Source: MapMan bin assignment (PLAZA 5.0)

Protein homeostasis > protein quality control > smallHsp holdase chaperone activities > class-C-I protein (5):
unitig_27.g25160, unitig_27.g25072, unitig_8.g3313, unitig_699.g19468, unitig_22.g6682

Protein homeostasis > protein quality control > smallHsp holdase chaperone activities > class-PX protein (1):
unitig_748.g8468

Protein homeostasis > protein quality control > smallHsp holdase chaperone activities > class-C-II protein (2):
unitig_748.g8241, unitig_32.g10908

Protein homeostasis > protein quality control > smallHsp holdase chaperone activities > class-C-VI protein (1):
unitig_37.g12585

Protein homeostasis > protein quality control > smallHsp holdase chaperone activities > class-M-I protein (1):
- unitig_736.g22948

Identifier: 19.1.8
Parent bin: Protein homeostasis > protein quality control
Child terms with annotated genes: Protein homeostasis > protein quality control > smallHsp holdase chaperone activities > class-C-I protein (5); Protein homeostasis > protein quality control > smallHsp holdase chaperone activities > class-PX protein (1); Protein homeostasis > protein quality control > smallHsp holdase chaperone activities > class-C-II protein (2); Protein homeostasis > protein quality control > smallHsp holdase chaperone activities > class-C-VI protein (1); Protein homeostasis > protein quality control > smallHsp holdase chaperone activities > class-M-I protein (1)
